L-proline biosynthesis in Caballeronia glathei

Class: Amino-acid biosynthesis. Proteins placed by automatic annotation (unreviewed entries).

Sub-pathway: L-glutamate 5-semialdehyde from L-glutamate
Step 1 of 2: glutamate 5-kinase (EC 2.7.2.11). Genes: proB (BG61_05315, A0A069PZJ2)
  L-glutamate + ATP = L-glutamyl 5-phosphate + ADP [RHEA:14877]
Step 2 of 2: glutamate-5-semialdehyde dehydrogenase (EC 1.2.1.41). Genes: proA (BG61_04965, A0A069PQ46)
  L-glutamate 5-semialdehyde + phosphate + NADP(+) = L-glutamyl 5-phosphate + NADPH + H(+) [RHEA:19541]

Sub-pathway: L-proline from L-glutamate 5-semialdehyde
Step 1 of 1: pyrroline-5-carboxylate reductase (EC 1.5.1.2). Genes: proC (BG61_00630, A0A069PY12)
  L-proline + NADP(+) = (S)-1-pyrroline-5-carboxylate + NADPH + 2 H(+) [RHEA:14109]
  L-proline + NAD(+) = (S)-1-pyrroline-5-carboxylate + NADH + 2 H(+) [RHEA:14105]
